CTP biosynthesis via salvage pathway in Maribacter aurantiacus

Class: Pyrimidine metabolism. Proteins placed by automatic annotation (unreviewed entries).

Sub-pathway: CTP from cytidine
Step 1 of 3: uridine/cytidine kinase (EC 2.7.1.48). Genes: FEK29_15870 (A0A5R8LY00)
  uridine + ATP = UMP + ADP + H(+) [RHEA:16825]
  cytidine + ATP = CMP + ADP + H(+) [RHEA:24674]
